Protein export - Desulfobacter hydrogenophilus
KEGG pathway dhg03060
Organism: Desulfobacter hydrogenophilus (Prokaryotes > Bacteria > Thermodesulfobacteriota > Desulfobacter)
The steps and any description are KEGG's general ones. This genome's genes are matched to them by orthology.
Only part of this genome's gene assignments is listed here.
Class: Genetic Information Processing > Folding, sorting and degradation

The protein export is the active transport of proteins from the cytoplasm to the exterior of the cell, or to the periplasmic compartment in Gram-negative bacteria. The sec dependent pathway is the general protein export system that transports newly synthesized proteins into or across the cell membrane. The translocation channel is formed from a conserved trimeric membrane protein complex, called the Sec61/SecY complex. The twin-arginine translocation (Tat) pathway is another protein transport system that transports folded proteins in bacteria, archaea, and chloroplasts. Many Tat systems comprise three functionally different membrane proteins, TatA, TatB, and TatC, but TatA and TatE seem to have overlapping functions, with TatA having by far the more important role.

Genes
- secA (EYB58_00855): (GenBank) preprotein translocase subunit SecA [K03070; EC 7.4.2.8]
- secE (EYB58_09040): preprotein translocase subunit SecE [K03073]
- secF (EYB58_14145): preprotein translocase subunit SecF [K03074]
- secG (EYB58_11320): preprotein translocase subunit SecG [K03075]
- secY (EYB58_09200): preprotein translocase subunit SecY [K03076]
- lepB (EYB58_11395): (GenBank) signal peptidase I [K03100; EC 3.4.21.89]
- lspA (EYB58_16940): (GenBank) signal peptidase II [K03101; EC 3.4.23.36]
- EYB58_13860: signal recognition particle protein [K03106; EC 3.6.5.4]
- ftsY (EYB58_11255): fused signal recognition particle receptor [K03110]
- tatC (EYB58_09775): sec-independent protein translocase protein TatC [K03118]
- yajC (EYB58_14155): preprotein translocase subunit YajC [K03210]
- yidC (EYB58_06065): YidC/Oxa1 family membrane protein insertase [K03217]
